Glycolysis in Terrimicrobium sacchariphilum NM 5
Subsystem of EMBL GEMs Terrimicrobium sacchariphilum NM 5, a genome-scale metabolic model of Terrimicrobium sacchariphilum NM 5. It holds 3 reactions and 2 genes.
The model file names no subsystems; reactions are grouped by the subsystem or pathway that their identifiers have in BiGG, VMH, KEGG or MetaCyc, so a group may be only a fragment of its pathway.

1. Dehydrogluconokinase (2DHGLCK), EC 2.7.1.13
   ATP + 2 H+ + 2-Dehydro-D-gluconate => ADP + 6-Phospho-2-dehydro-D-gluconate  (cytosol)
   Genes: WP_075078517.1

2. Phosphogluconate 2 dehydrogenase (PGLCNDH), EC 1.1.1.43
   Nicotinamide adenine dinucleotide phosphate - reduced + 6-Phospho-2-dehydro-D-gluconate <=> 6-Phospho-D-gluconate + 2 H+ + Nicotinamide adenine dinucleotide phosphate  (cytosol)
   Genes: WP_084400304.1

3. GADktpp, EC 1.1.99.3
   Flavin adenine dinucleotide oxidized [cytosol] + D-Gluconate [periplasm] <=> Flavin adenine dinucleotide reduced [cytosol] + 2-Dehydro-D-gluconate [periplasm]